Lipopolysaccharide biosynthesis in Aquimarina atlantica

Class: Bacterial outer membrane biogenesis. Proteins placed by automatic annotation (unreviewed entries).

Member: 3-deoxy-8-phosphooctulonate synthase (EC 2.5.1.55). Genes: ATO12_18465 (A0A023BSP3)
  D-arabinose 5-phosphate + phosphoenolpyruvate + H2O = 3-deoxy-alpha-D-manno-2-octulosonate-8-phosphate + phosphate [RHEA:14053]
